MapMan bin: RNA biosynthesis > organelle machinery > transcriptional regulation > basal transcription factor (Sigma)
Species: Punica granatum
Database: MapMan bin assignment (PLAZA 5.0)
Identifier: 15.6.2.1
Parent bin: RNA biosynthesis > organelle machinery > transcriptional regulation

Genes assigned to this bin (4):
PGR031G2003, PGR042G2574, PGR083G0338, PGR142G4115
